Secondary bile acid biosynthesis - Mycobacterium heckeshornense
KEGG pathway mhek00121
Organism: Mycobacterium heckeshornense (Prokaryotes > Bacteria > Actinomycetota > Mycobacterium)
The steps and any description are KEGG's general ones. This genome's genes are matched to them by orthology.
Class: Metabolism > Lipid metabolism

[Genes]
- JMUB5695_03557: hypothetical protein [K00076; EC 1.1.1.159]
- JMUB5695_01155: oxidoreductase [K00076; EC 1.1.1.159]
- JMUB5695_02813: oxidoreductase [K00076; EC 1.1.1.159]
- JMUB5695_04479: AMP-dependent synthetase [K15868; EC 6.2.1.7]
- JMUB5695_01801: acid--CoA ligase [K15868; EC 6.2.1.7]
